Organism: Alkalihalophilus marmarensis DSM 21297. Proteins placed by automatic annotation (unreviewed entries).

Sub-pathway: L-leucine from 3-methyl-2-oxobutanoate
Step 1 of 4: 2-isopropylmalate synthase (EC 2.3.3.13). Genes: leuA (A33I_15620, U6SL52)
  3-methyl-2-oxobutanoate + acetyl-CoA + H2O = (2S)-2-isopropylmalate + CoA + H(+) [RHEA:21524]
Step 2 of 4: 3-isopropylmalate dehydratase (EC 4.2.1.33). Genes: leuC (A33I_15610, U6SM57), leuD (A33I_15605, U6SP85)
  (2R,3S)-3-isopropylmalate = (2S)-2-isopropylmalate [RHEA:32287]
Step 3 of 4: 3-isopropylmalate dehydrogenase (EC 1.1.1.85). Genes: leuB (A33I_15615, U6SLJ0)
  (2R,3S)-3-isopropylmalate + NAD(+) = 4-methyl-2-oxopentanoate + CO2 + NADH [RHEA:32271]
Step 4 of 4: branched-chain-amino-acid transaminase (EC 2.6.1.42). Genes: ilvE (A33I_15645, U6SL57)
  L-leucine + 2-oxoglutarate = 4-methyl-2-oxopentanoate + L-glutamate [RHEA:18321]
  L-isoleucine + 2-oxoglutarate = (S)-3-methyl-2-oxopentanoate + L-glutamate [RHEA:24801]
  L-valine + 2-oxoglutarate = 3-methyl-2-oxobutanoate + L-glutamate [RHEA:24813]

Pathway: L-leucine biosynthesis (amino-acid biosynthesis) in Alkalihalophilus marmarensis DSM 21297.
